Pathway: Pyruvate metabolism - Vibrio scophthalmi
KEGG pathway vsc00620
Organism: Vibrio scophthalmi (Prokaryotes > Bacteria > other Gammaproteobacteria > Vibrio)
The steps and any description are KEGG's general ones. This genome's genes are matched to them by orthology.
Class: Metabolism > Carbohydrate metabolism

Pyruvate oxidation, pyruvate => acetyl-CoA (module M00307, complete in this genome):
1. Pyruvate + Thiamin diphosphate => 2-(alpha-Hydroxyethyl)thiamine diphosphate. Pyruvate + Thiamin diphosphate <=> 2-(alpha-Hydroxyethyl)thiamine diphosphate + CO2 (R00014, EC 1.2.4.1). Catalysed by pyruvate dehydrogenase E1 component: aceE (VSVS12_00667).
2. 2-(alpha-Hydroxyethyl)thiamine diphosphate + Enzyme N6-(lipoyl)lysine <=> [Dihydrolipoyllysine-residue acetyltransferase] S-acetyldihydrolipoyllysine + Thiamin diphosphate (R03270, EC 1.2.4.1). Catalysed by pyruvate dehydrogenase E1 component: aceE.
3. [Dihydrolipoyllysine-residue acetyltransferase] S-acetyldihydrolipoyllysine <=> Acetyl-CoA + Enzyme N6-(dihydrolipoyl)lysine. Acetyl-CoA + Enzyme N6-(dihydrolipoyl)lysine <=> CoA + [Dihydrolipoyllysine-residue acetyltransferase] S-acetyldihydrolipoyllysine (R02569, EC 2.3.1.12). Catalysed by pyruvate dehydrogenase E2 component (dihydrolipoyllysine-residue acetyltransferase): dlaT (VSVS12_00668).
- Alternative to steps 1-3: Pyruvate => Acetyl-CoA. Pyruvate + CoA + NAD+ <=> Acetyl-CoA + CO2 + NADH + H+ (R00209, EC 1.2.1.104). Catalysed by pyruvate dehydrogenase E1 component: aceE; dihydrolipoyl dehydrogenase: pdhD (VSVS12_00430), VSVS12_00669; pyruvate dehydrogenase E2 component (dihydrolipoyllysine-residue acetyltransferase): dlaT.
4. Enzyme N6-(dihydrolipoyl)lysine <=> Enzyme N6-(lipoyl)lysine. Enzyme N6-(dihydrolipoyl)lysine + NAD+ <=> Enzyme N6-(lipoyl)lysine + NADH + H+ (R07618, EC 1.8.1.4). Catalysed by dihydrolipoyl dehydrogenase: pdhD, VSVS12_00669.

Phosphate acetyltransferase-acetate kinase pathway, acetyl-CoA => acetate (module M00579, complete in this genome):
1. Acetyl-CoA <=> Acetyl phosphate. Acetyl-CoA + Orthophosphate <=> CoA + Acetyl phosphate (R00230, EC 2.3.1.8). Catalysed by phosphate acetyltransferase: VSVS12_01334.
2. Acetyl phosphate <=> Acetate. ATP + Acetate <=> ADP + Acetyl phosphate (R00315, EC 2.7.2.1). Catalysed by acetate kinase: ackA (VSVS12_01335), VSVS12_03973.

CAM (Crassulacean acid metabolism), dark (module M00168, complete in this genome):
1. Phosphoenolpyruvate + CO2 => Oxaloacetate. Orthophosphate + Oxaloacetate <=> H2O + Phosphoenolpyruvate + CO2 (R00345, EC 4.1.1.31). Catalysed by phosphoenolpyruvate carboxylase: VSVS12_00424.
2. Oxaloacetate <=> (S)-Malate. (S)-Malate + NAD+ <=> Oxaloacetate + NADH + H+ (R00342, EC 1.1.1.37). Catalysed by malate dehydrogenase: VSVS12_00630.

Further reactions:
- (S)-Malate <=> Pyruvate + CO2. (S)-Malate + NADP+ <=> Pyruvate + CO2 + NADPH + H+ (R00216, EC 1.1.1.40). Catalysed by malate dehydrogenase (oxaloacetate-decarboxylating)(NADP+): maeB (VSVS12_00370).
- Phosphoenolpyruvate => Pyruvate. ATP + Pyruvate <=> ADP + Phosphoenolpyruvate (R00200, EC 2.7.1.40). Catalysed by pyruvate kinase: VSVS12_02835, VSVS12_03685.
- Acetyl phosphate => Acetate. Acetyl phosphate + H2O <=> Acetate + Orthophosphate (R00317, EC 3.6.1.7). Catalysed by acylphosphatase: acyP (VSVS12_01645).
- Acetyl-CoA + Formate <=> Pyruvate. Acetyl-CoA + Formate <=> CoA + Pyruvate (R00212, EC 2.3.1.54). Catalysed by formate C-acetyltransferase: pflD (VSVS12_01378), VSVS12_03197.
- Acetate <=> Acetyl adenylate. ATP + Acetate <=> Diphosphate + Acetyl adenylate (R00316, EC 6.2.1.1). Catalysed by acetyl-CoA synthetase: acsS (VSVS12_02978).
- Acetyl adenylate <=> Acetyl-CoA. Acetyl adenylate + CoA <=> AMP + Acetyl-CoA (R00236, EC 6.2.1.1). Catalysed by acetyl-CoA synthetase: acsS.
- Acetyl-CoA => Acetoacetyl-CoA. 2 Acetyl-CoA <=> CoA + Acetoacetyl-CoA (R00238, EC 2.3.1.9). Catalysed by acetyl-CoA C-acetyltransferase: atoB (VSVS12_01478), VSVS12_03820.
- Acetyl-CoA => (S)-Malate. (S)-Malate + CoA <=> Acetyl-CoA + H2O + Glyoxylate (R00472, EC 2.3.3.9). Catalysed by malate synthase: aceB (VSVS12_02494).
- (S)-Malate <=> Pyruvate. (S)-Malate + NAD+ <=> Pyruvate + CO2 + NADH + H+ (R00214, EC 1.1.1.38). Catalysed by malate dehydrogenase (oxaloacetate-decarboxylating): sfcA (VSVS12_01919).
- Acetyl-CoA => Malonyl-CoA. ATP + Acetyl-CoA + HCO3- <=> ADP + Orthophosphate + Malonyl-CoA (R00742, EC 6.4.1.2). Catalysed by acetyl-CoA carboxylase, biotin carboxylase subunit: accC (VSVS12_02981); acetyl-CoA carboxylase carboxyl transferase subunit alpha: accA (VSVS12_00881); acetyl-CoA carboxylase carboxyl transferase subunit beta: accD (VSVS12_02274); acetyl-CoA carboxylase biotin carboxyl carrier protein: VSVS12_02980.
- Acetyl-CoA <=> Acetate. Acetyl-CoA + Propanoate <=> Acetate + Propanoyl-CoA (R00928, EC 2.8.3.1). Catalysed by propionate CoA-transferase: VSVS12_01475.
- Acetyl-CoA => alpha-Isopropylmalate. alpha-Isopropylmalate + CoA <=> Acetyl-CoA + 3-Methyl-2-oxobutanoic acid + H2O (R01213, EC 2.3.3.13). Catalysed by 2-isopropylmalate synthase: leuA (VSVS12_02673).
- Pyruvate <=> (R)-Lactate. (R)-Lactate + Quinone <=> Pyruvate + Hydroquinone (R11591, EC 1.1.5.12). Catalysed by D-lactate dehydrogenase (quinone): VSVS12_03798.
- (R)-Lactate <=> Pyruvate. (R)-Lactate + NAD+ <=> Pyruvate + NADH + H+ (R00704, EC 1.1.1.28). Catalysed by D-lactate dehydrogenase (quinone): VSVS12_03798; D-lactate dehydrogenase: ldhA (VSVS12_03988).
- Oxaloacetate <=> Phosphoenolpyruvate. ATP + Oxaloacetate <=> ADP + Phosphoenolpyruvate + CO2 (R00341, EC 4.1.1.49). Catalysed by phosphoenolpyruvate carboxykinase (ATP): pckA (VSVS12_00285).
- Phosphoenolpyruvate => Pyruvate. Nucleoside triphosphate + Pyruvate <=> NDP + Phosphoenolpyruvate (R02320, EC 2.7.1.40). Catalysed by pyruvate kinase: VSVS12_02835, VSVS12_03685.
- Oxaloacetate => Pyruvate. Oxaloacetate + 2 Sodium cation <=> Pyruvate + CO2 + 2 Sodium cation (R12212, EC 7.2.4.2). Catalysed by oxaloacetate decarboxylase (Na+ extruding) subunit alpha: oadA (VSVS12_02746); oxaloacetate decarboxylase (Na+ extruding) subunit gamma: oadG (VSVS12_02747); carboxybiotin decarboxylase: oadB (VSVS12_02745).
- (S)-Malate <=> Fumarate. (S)-Malate <=> Fumarate + H2O (R01082, EC 4.2.1.2). Catalysed by fumarate hydratase, class I: fumA (VSVS12_01896).
- Fumarate => Succinate. Quinone + Succinate <=> Hydroquinone + Fumarate (R02164, EC 1.3.5.1). Catalysed by succinate dehydrogenase flavoprotein subunit: frdA (VSVS12_00415); succinate dehydrogenase iron-sulfur subunit: frdB (VSVS12_00414); succinate dehydrogenase subunit C: VSVS12_00413; succinate dehydrogenase subunit D: VSVS12_00412.
- Acetaldehyde <=> Acetyl-CoA. Acetaldehyde + CoA + NAD+ <=> Acetyl-CoA + NADH + H+ (R00228, EC 1.2.1.10). Catalysed by acetaldehyde dehydrogenase / alcohol dehydrogenase: adhE (VSVS12_01118).
- Ethanol <=> Acetaldehyde. Ethanol + NAD+ <=> Acetaldehyde + NADH + H+ (R00754, EC 1.1.1.1). Catalysed by S-(hydroxymethyl)glutathione dehydrogenase / alcohol dehydrogenase: frmA (VSVS12_02828), VSVS12_04301; acetaldehyde dehydrogenase / alcohol dehydrogenase: adhE.
- (R)-S-Lactoylglutathione => (R)-Lactate. (R)-S-Lactoylglutathione + H2O <=> Glutathione + (R)-Lactate (R01736, EC 3.1.2.6). Catalysed by hydroxyacylglutathione hydrolase: gloB (VSVS12_00887), VSVS12_01880.
- (R)-S-Lactoylglutathione <=> Methylglyoxal. (R)-S-Lactoylglutathione <=> Glutathione + Methylglyoxal (R02530, EC 4.4.1.5). Catalysed by lactoylglutathione lyase: glo1 (VSVS12_01050).

Compounds on the reference map, across all species:
Pyruvate; Acetyl-CoA; Acetate; Oxaloacetate; Succinate; Formate; Thiamin diphosphate; Phosphoenolpyruvate; Malonyl-CoA; Acetaldehyde; Fumarate; (S)-Malate; (S)-Lactate; Acetyl phosphate; (R)-Lactate; Acetoacetyl-CoA; (S)-Lactaldehyde; Ethanol; Methylglyoxal; (R)-Lactaldehyde; (R)-2-Hydroxybutane-1,2,4-tricarboxylate; (R)-2-Ethylmalate; alpha-Isopropylmalate; Acetylenedicarboxylate; (R)-S-Lactoylglutathione; 2-Hydroxyethylenedicarboxylate; 2-(alpha-Hydroxyethyl)thiamine diphosphate; Acetyl adenylate; 2-Propylmalate; Enzyme N6-(lipoyl)lysine; Enzyme N6-(dihydrolipoyl)lysine; [Dihydrolipoyllysine-residue acetyltransferase] S-acetyldihydrolipoyllysine

Modules complete in this genome:
- Phosphate acetyltransferase-acetate kinase pathway, acetyl-CoA => acetate (M00579)
- CAM (Crassulacean acid metabolism), dark (M00168)
- Pyruvate oxidation, pyruvate => acetyl-CoA (M00307)

Related pathways:
- Glycolysis / Gluconeogenesis; Citrate cycle (TCA cycle); Fatty acid biosynthesis; Alanine, aspartate and glutamate metabolism; Glycine, serine and threonine metabolism; Valine, leucine and isoleucine biosynthesis; Lysine biosynthesis; Glyoxylate and dicarboxylate metabolism; Propanoate metabolism; Butanoate metabolism; Nicotinate and nicotinamide metabolism
